Tyrosine metabolism in Enterococcus pallens ATCC BAA 351
Subsystem of AGORA2 Enterococcus pallens ATCC BAA 351, a genome-scale metabolic model of Enterococcus pallens ATCC BAA 351, version 2.01. It holds 3 reactions and 9 genes.

reaction | equation | compartment | EC | gene rule | PMID
PPND: prephenate dehydrogenase | NAD+ + Prephenate → 3-(4-hydroxyphenyl)pyruvate + CO2 + NADH | cytosol | 1.3.1.12 | I588_RS20260 | -
TYRTA: Tyrosine Transaminase | 2-Oxoglutarate + L-tyrosine ⇌ 3-(4-hydroxyphenyl)pyruvate + L-glutamate | cytosol | 2.6.1.1, 2.6.1.5, 2.6.1.57, 2.6.1.9 | (I588_RS01980 or I588_RS00095 or I588_RS09200 or I588_RS06355 or I588_RS07740 or I588_RS15770 or I588_RS23835) or (unknown gene and I588_RS16590) | -
PPND2: PrephenateNADP+ oxidoreductase(decarboxylating) | NADP+ + Prephenate → 3-(4-hydroxyphenyl)pyruvate + CO2 + NADPH | cytosol | 1.3.1.13 | I588_RS20260 | -

Genes: I588_RS20260, I588_RS01980, I588_RS00095, I588_RS09200, I588_RS06355, I588_RS07740, I588_RS15770, I588_RS23835, I588_RS16590